# Starch and sucrose metabolism - Cucurbita maxima (winter squash)
KEGG pathway cmax00500
Organism: Cucurbita maxima (winter squash) (Eukaryotes > Plants > Eudicots > Cucumber family)
The steps and any description are KEGG's general ones. This genome's genes are matched to them by orthology.
Class: Metabolism > Carbohydrate metabolism

## Glycogen biosynthesis, glucose-1P => glycogen/starch (module M00854, complete in this genome)
Step 1: D-Glucose 1-phosphate => UDP-glucose. UTP + D-Glucose 1-phosphate <=> Diphosphate + UDP-glucose (R00289, EC 2.7.7.9). Catalysed by UTP--glucose-1-phosphate uridylyltransferase: 111482177, 111492766, 111496163.
Step 2: UDP-glucose => Amylose. UDP-glucose + Amylose <=> UDP + Amylose (R00292, EC 2.4.1.242). Catalysed by granule-bound starch synthase: 111469034, 111491113.
Step 3: From the substrate of step 1: D-Glucose 1-phosphate => ADP-glucose. ATP + D-Glucose 1-phosphate <=> Diphosphate + ADP-glucose (R00948, EC 2.7.7.27). Catalysed by glucose-1-phosphate adenylyltransferase: 111468168, 111474940, 111479189, 111480873, 111484220, 111486451, 111499163, 111499553.
Step 4: ADP-glucose => Amylose. ADP-glucose + Amylose <=> ADP + Amylose (R02421, EC 2.4.1.21, 2.4.1.242). Catalysed by starch synthase: 111482246, 111489998, 111495411, 111496933, 111497101; granule-bound starch synthase: 111469034, 111491113.
Step 5: Amylose <=> Starch (R02110, EC 2.4.1.18). Catalysed by 1,4-alpha-glucan branching enzyme: 111476992, 111481575, 111493933, 111498748.

## Glycogen degradation, glycogen => glucose-6P (module M00855, partly present)
Step 1: Starch => D-Glucose 1-phosphate. Starch + Orthophosphate <=> Amylose + D-Glucose 1-phosphate (R02111, EC 2.4.1.1). Catalysed by glycogen phosphorylase: 111467708, 111484428, 111493307, 111495753; 4-alpha-glucanotransferase: 111467152, 111470358.
Step 2: D-Glucose 1-phosphate <=> D-Glucose 6-phosphate (R08639, EC 5.4.2.2). Catalysed by phosphoglucomutase: 111468945, 111472098, 111487591, 111490889.

## Further reactions
  Starch => Maltodextrin. Starch + n H2O <=> (n+1) Maltodextrin (R11261, EC 3.2.1.68). Catalysed by isoamylase: 111472580, 111476487, 111488814.
  D-Glucose => D-Glucose 6-phosphate. ATP + D-Glucose <=> ADP + D-Glucose 6-phosphate (R00299, EC 2.7.1.1). Catalysed by hexokinase: 111465510, 111466822, 111476773, 111477592, 111484000, 111485177, 111485426, 111490727, 111493878, 111499416.
  alpha,alpha-Trehalose => D-Glucose. alpha,alpha-Trehalose + H2O <=> 2 D-Glucose (R00010, EC 3.2.1.28). Catalysed by alpha,alpha-trehalase: 111491217.
  D-Glucose 6-phosphate <=> D-Fructose 6-phosphate (R00771, EC 5.3.1.9). Catalysed by glucose-6-phosphate isomerase: 111491918, 111495954, 111496419.
  UDP-glucose + D-Glucose 6-phosphate => alpha,alpha'-Trehalose 6-phosphate. UDP-glucose + alpha-D-Glucose 6-phosphate <=> UDP + alpha,alpha'-Trehalose 6-phosphate (R02737, EC 2.4.1.15). Catalysed by trehalose 6-phosphate synthase/phosphatase: 111465934, 111468117, 111477111, 111478556, 111480459, 111485314, 111485611, 111486296, 111487151, 111490374, 111490653, 111496814, 111498334, 111500154.
  alpha,alpha'-Trehalose 6-phosphate => alpha,alpha-Trehalose. alpha,alpha'-Trehalose 6-phosphate + H2O <=> alpha,alpha-Trehalose + Orthophosphate (R02778, EC 3.1.3.12). Catalysed by trehalose 6-phosphate phosphatase: 111465045, 111466421, 111480555, 111482639, 111482936, 111483480, 111492159, 111498409; trehalose 6-phosphate synthase/phosphatase: 111465934, 111468117, 111477111, 111478556, 111480459, 111485314, 111485611, 111486296, 111487151, 111490374, 111490653, 111496814, 111498334, 111500154.
  Cellobiose => D-Glucose. Cellobiose + H2O <=> 2 D-Glucose (R00306, EC 3.2.1.21). Catalysed by beta-glucosidase: 111466814, 111480568, 111482472, 111492124, 111493363, 111496549; beta-glucosidase: 111467651, 111468112, 111469476, 111473438, 111479898, 111485719; beta-glucosidase: 111476863, 111482003, 111483035, 111490063, 111495299.
  Cellulose => Cellodextrin. Cellulose + H2O <=> Cellulose + Cellodextrin (R11307, EC 3.2.1.4). Catalysed by endoglucanase: 111468849, 111468874, 111469038, 111471942, 111472107, 111472642, 111472681, 111474044, 111474045, 111474046, 111474048, 111474120, 111474121, 111474122, 111475389, 111477829, 111479337, 111482627, 111483408, 111484228, 111487386, 111487683, 111487943, 111488085, 111490847, 111490952, 111491191, 111491432, 111492020, 111492677, 111496447, 111496466, 111496467, 111497801, 111498871, 111498872.
  Cellodextrin => Cellobiose + D-Glucose. Cellodextrin + (n-2) H2O <=> (n-2) D-Glucose + Cellobiose (R02887, EC 3.2.1.21). Catalysed by beta-glucosidase: 111466814, 111480568, 111482472, 111492124, 111493363, 111496549; beta-glucosidase: 111467651, 111468112, 111469476, 111473438, 111479898, 111485719; beta-glucosidase: 111476863, 111482003, 111483035, 111490063, 111495299.
  Cellodextrin <=> Cellobiose (R11308, EC 3.2.1.4). Catalysed by endoglucanase: 111468849, 111468874, 111469038, 111471942, 111472107, 111472642, 111472681, 111474044, 111474045, 111474046, 111474048, 111474120, 111474121, 111474122, 111475389, 111477829, 111479337, 111482627, 111483408, 111484228, 111487386, 111487683, 111487943, 111488085, 111490847, 111490952, 111491191, 111491432, 111492020, 111492677, 111496447, 111496466, 111496467, 111497801, 111498871, 111498872.
  ADP-glucose => D-Glucose 1-phosphate. ADP-glucose + H2O <=> AMP + D-Glucose 1-phosphate (R00951, EC 3.6.1.21). Catalysed by ADP-sugar diphosphatase: 111468947.
  Starch <=> Dextrin + Maltose (R02112, EC 3.2.1.1, 3.2.1.2). Catalysed by alpha-amylase: 111467335, 111476734, 111492635, 111492830; beta-amylase: 111466825, 111473192, 111475015, 111479093, 111479682, 111482707, 111485976, 111494201, 111498385, 111499127, 111499226, 111500288.
  Maltose => D-Glucose. Maltose + H2O <=> 2 D-Glucose (R00028, EC 3.2.1.20). Catalysed by alpha-glucosidase: 111495351.
  Maltose => D-Glucose + Amylose. Amylose + n D-Glucose <=> n Maltose (R05196, EC 2.4.1.25). Catalysed by 4-alpha-glucanotransferase: 111467152, 111470358.
  Maltodextrin => Maltose. Maltodextrin + H2O <=> Maltose (R11262, EC 3.2.1.1, 3.2.1.2). Catalysed by alpha-amylase: 111467335, 111476734, 111492635, 111492830; beta-amylase: 111466825, 111473192, 111475015, 111479093, 111479682, 111482707, 111485976, 111494201, 111498385, 111499127, 111499226, 111500288.
  UDP-glucose => D-Glucose 1-phosphate. UDP-glucose + H2O <=> UMP + D-Glucose 1-phosphate (R00287, EC 3.6.1.9). Catalysed by ectonucleotide pyrophosphatase/phosphodiesterase family member 1/3: 111465523, 111493831.
  UDP-glucose => Sucrose 6'-phosphate. UDP-glucose + D-Fructose 6-phosphate <=> UDP + Sucrose 6'-phosphate (R00766, EC 2.4.1.14). Catalysed by sucrose-phosphate synthase: 111476601, 111485105, 111489806, 111494894, 111496997, 111499039.
  Sucrose 6'-phosphate => Sucrose. Sucrose 6'-phosphate + H2O <=> Sucrose + Orthophosphate (R00805, EC 3.1.3.24). Catalysed by sucrose-6-phosphatase: 111467778, 111498604.
  Sucrose => D-Glucose + D-Fructose. Sucrose + H2O <=> D-Fructose + D-Glucose (R00801, EC 3.2.1.20, 3.2.1.26). Catalysed by alpha-glucosidase: 111495351; beta-fructofuranosidase: 111468937, 111468998, 111481203, 111481615, 111481807, 111488605, 111491703, 111498679, 111498896, 111498902, 111499236, 111499237, 111499336; beta-fructofuranosidase: 111465463, 111467749, 111476457, 111479350, 111480561, 111482669, 111486232.
  D-Fructose => D-Fructose 6-phosphate. ATP + D-Fructose <=> ADP + D-Fructose 6-phosphate (R00760, EC 2.7.1.1, 2.7.1.4). Catalysed by hexokinase: 111465510, 111466822, 111476773, 111477592, 111484000, 111485177, 111485426, 111490727, 111493878, 111499416; fructokinase: 111469118, 111481512, 111488672, 111490891, 111497656.
  D-Fructose + UDP-glucose => Sucrose. UDP-glucose + D-Fructose <=> UDP + Sucrose (R00806, EC 2.4.1.13). Catalysed by sucrose synthase: 111466367, 111484831, 111487031, 111489205, 111492795, 111493280, 111495515.
  Sucrose 6-phosphate => D-Fructose + D-Glucose 6-phosphate. Sucrose 6-phosphate + H2O <=> D-Fructose + D-Glucose 6-phosphate (R03921, EC 3.2.1.26). Catalysed by beta-fructofuranosidase: 111468937, 111468998, 111481203, 111481615, 111481807, 111488605, 111491703, 111498679, 111498896, 111498902, 111499236, 111499237, 111499336; beta-fructofuranosidase: 111465463, 111467749, 111476457, 111479350, 111480561, 111482669, 111486232.
  1,3-beta-D-Glucan => D-Glucose. 1,3-beta-D-Glucan + H2O <=> D-Glucose + 1,3-beta-D-Glucan (R00308, EC 3.2.1.39). Catalysed by glucan endo-1,3-beta-glucosidase 1/2/3: 111487641, 111488068, 111489318, 111490002, 111495591; glucan endo-1,3-beta-glucosidase 4: 111485438, 111491597, 111498933; glucan endo-1,3-beta-glucosidase 5/6: 111472428, 111480957, 111485348.
  beta-D-Glucoside => D-Glucose. beta-D-Glucoside + H2O <=> D-Glucose + ROH (R03527, EC 3.2.1.21). Catalysed by beta-glucosidase: 111466814, 111480568, 111482472, 111492124, 111493363, 111496549; beta-glucosidase: 111467651, 111468112, 111469476, 111473438, 111479898, 111485719; beta-glucosidase: 111476863, 111482003, 111483035, 111490063, 111495299.

## Compounds on the reference map, across all species
UDP-glucose; D-Glucose; D-Fructose 6-phosphate; Sucrose; D-Glucose 6-phosphate; D-Fructose; D-Glucose 1-phosphate; Cellobiose; Maltose; Isomaltose; Starch; Dextran; GDP-glucose; ADP-glucose; CDP-glucose; beta-D-Glucose 1-phosphate; alpha,alpha'-Trehalose 6-phosphate; Amylose; Dextrin; Cellulose; beta-D-Glucoside; 1,3-beta-D-Glucan; Cyclomaltodextrin; alpha,alpha-Trehalose; alpha-D-Glucose 1,6-bisphosphate; Levanbiose; Cellodextrin; Maltodextrin; Sucrose 6'-phosphate; Maltose 6'-phosphate; (2,1-beta-D-Fructosyl)n; 6-Phospho-beta-D-glucosyl-(1,4)-D-glucose; 3-Ketosucrose; Levan; 1-alpha-D-[(1->4)-alpha-D-Glucosyl](n-1)-alpha-D-glucopyranoside; Sucrose 6-phosphate; alpha-Maltose 1-phosphate

## Modules complete in this genome
  Glycogen biosynthesis, glucose-1P => glycogen/starch (M00854)

## Related pathways
  Glycolysis / Gluconeogenesis; Amino sugar and nucleotide sugar metabolism
